Organism: Chondromyces apiculatus DSM 436. Proteins placed by automatic annotation (unreviewed entries).

Sub-pathway: N-formimidoyl-L-glutamate from L-histidine
Step 1 of 3: histidine ammonia-lyase (EC 4.3.1.3). Genes: hutH (CAP_4781, A0A017T4C5)
  L-histidine = trans-urocanate + NH4(+) [RHEA:21232]
Step 2 of 3: urocanate hydratase (EC 4.2.1.49). Genes: hutU (CAP_2166, A0A017TAH4)
  4-imidazolone-5-propanoate = trans-urocanate + H2O [RHEA:13101]

Pathway: L-histidine degradation into L-glutamate (amino-acid degradation) in Chondromyces apiculatus DSM 436.
